One subsystem of 2026100.4 (emmamglass/bacterialvaginosis_interactions), a genome-scale metabolic model of Gardnerella kenyensis: 3 reactions and 3 genes.
The model file names no subsystems; reactions are grouped by the subsystem or pathway that their identifiers have in BiGG, VMH, KEGG or MetaCyc, so a group may be only a fragment of its pathway.
The model names genes by KEGG entries, such as con:TQ29_04800. These are probably homologs, not this organism's own genes.

1. Reduced Ferredoxin:Acetylene Oxidoreductase (Atp-Hydrolysing), EC 1.18.6.1
   Ethyne + H2O + ATP + H+ + Reducedferredoxin ⇌ Ethylene + ADP + Phosphate + Oxidizedferredoxin  (cytosol)
   Genes: con:TQ29_04800

2. cis-3-Chloro-2-propene-1-ol:NAD+ oxidoreductase, EC 1.1.1.1
   cis-3-Chloro-2-propene-1-ol + NAD ⇌ cis-3-Chloroallyl aldehyde + NADH + H+  (cytosol)
   Genes: gva:HMPREF0424_0254 or gvg:HMPREF0421_20841

3. rxn04782, EC 4.1.1.-
   3-Oxopropanoate + H+ ⇌ CO2 + Acetaldehyde  (cytosol)

Genes: con:TQ29_04800, gva:HMPREF0424_0254, gvg:HMPREF0421_20841

Subsystem: Chloroalkane and chloroalkene degradation